One subsystem of Gut microbiome atlas model msp_0894, a genome-scale metabolic model of unclassified Prevotella (metagenomic species pangenome msp_0894): 8 reactions.
The model file names no subsystems; reactions are grouped by the subsystem or pathway that their identifiers have in BiGG, VMH, KEGG or MetaCyc, so a group may be only a fragment of its pathway.

1. 1-(5-Phospho-D-ribosyl)-ATP:pyrophosphate phosphoribosyl-transferase, EC 2.4.2.17
   ATP + PRPP → PPi + Phosphoribosyl-ATP  (cytosol)

2. Phosphoribosyl-ATP pyrophosphohydrolase, EC 3.6.1.31
   H2O + Phosphoribosyl-ATP → PPi + Phosphoribosyl-AMP  (cytosol)

3. 1-(5-phospho-D-ribosyl)-AMP 1,6-hydrolase, EC 3.5.4.19
   H2O + Phosphoribosyl-AMP ⇌ phosphoribosylformiminoaicar-phosphate  (cytosol)

4. N-(5'-Phospho-D-ribosylformimino)-5-amino-1-, EC 5.3.1.16
   phosphoribosylformiminoaicar-phosphate ⇌ phosphoribulosylformimino-AICAR-phosphate  (cytosol)

5. Imidazole-glycerol-3-phosphate synthase, EC 2.4.2.-, 4.1.3.-, 4.3.2.10
   L-Glutamine + phosphoribulosylformimino-AICAR-phosphate → L-Glutamate + H+ + D-erythro-imidazol-glycerol-phosphate + AICAR  (cytosol)

6. 5-Amino-2-oxopentanoate:2-oxoglutarate aminotransferase, EC 2.6.1.9
   2-Oxoglutarate + L-histidinol-phosphate ⇌ L-Glutamate + imidazole acetol-phosphate  (cytosol)

7. D-erythro-1-(Imidazol-4-yl)glycerol 3-phosphate hydro-lyase, EC 4.2.1.19
   D-erythro-imidazol-glycerol-phosphate → H2O + imidazole acetol-phosphate  (cytosol)

8. L-Histidinol-phosphate phosphohydrolase, EC 3.1.3.15
   H2O + L-histidinol-phosphate → Phosphate + H+ + L-Histidinol  (cytosol)

Subsystem: Histidine metabolism